# Chromatin organisation > nucleosome remodeling > other chromatin remodeling activities > SMARCAL1-like group

Organism: Avicennia marina
Source: MapMan bin assignment (PLAZA 5.0)

Chromatin organisation > nucleosome remodeling > other chromatin remodeling activities > SMARCAL1-like group > chromatin remodeling factor (SMARCAL1) (2):
MSTRG.22009 MSTRG.9601

Identifier: 12.4.8.4
Parent bin: Chromatin organisation > nucleosome remodeling > other chromatin remodeling activities
Child terms with annotated genes: Chromatin organisation > nucleosome remodeling > other chromatin remodeling activities > SMARCAL1-like group > chromatin remodeling factor (SMARCAL1) (2)
